L-lysine biosynthesis via DAP pathway in Halarcobacter anaerophilus

Class: Amino-acid biosynthesis. Proteins placed by automatic annotation (unreviewed entries).

Sub-pathway: (S)-tetrahydrodipicolinate from L-aspartate
Step 1 of 4: aspartate kinase (EC 2.7.2.4). Genes: CRV06_05625 (A0A4Q0Y4I9), CRV06_00785 (A0A4Q0Y4N1)
  L-aspartate + ATP = 4-phospho-L-aspartate + ADP [RHEA:23776]
Step 2 of 4: aspartate-semialdehyde dehydrogenase (EC 1.2.1.11). Genes: asd (CRV06_01920, A0A4Q0Y5S9)
  L-aspartate 4-semialdehyde + phosphate + NADP(+) = 4-phospho-L-aspartate + NADPH + H(+) [RHEA:24284]
Step 3 of 4: 4-hydroxy-tetrahydrodipicolinate synthase (EC 4.3.3.7). Genes: dapA (CRV06_01400, A0A4Q0Y7T4)
  L-aspartate 4-semialdehyde + pyruvate = (2S,4S)-4-hydroxy-2,3,4,5-tetrahydrodipicolinate + H2O + H(+) [RHEA:34171]
Step 4 of 4: 4-hydroxy-tetrahydrodipicolinate reductase (EC 1.17.1.8). Genes: dapB (CRV06_12140, A0A4V1LPM7)
  (S)-2,3,4,5-tetrahydrodipicolinate + NADP(+) + H2O = (2S,4S)-4-hydroxy-2,3,4,5-tetrahydrodipicolinate + NADPH + H(+) [RHEA:35331]
  (S)-2,3,4,5-tetrahydrodipicolinate + NAD(+) + H2O = (2S,4S)-4-hydroxy-2,3,4,5-tetrahydrodipicolinate + NADH + H(+) [RHEA:35323]

Sub-pathway: LL-2,6-diaminopimelate from (S)-tetrahydrodipicolinate (succinylase route)
Step 3 of 3: succinyl-diaminopimelate desuccinylase (EC 3.5.1.18). Genes: CRV06_11800 (A0A4Q0XZU8)
  N-succinyl-(2S,6S)-2,6-diaminopimelate + H2O = (2S,6S)-2,6-diaminopimelate + succinate [RHEA:22608]

Sub-pathway: DL-2,6-diaminopimelate from LL-2,6-diaminopimelate
Step 1 of 1: diaminopimelate epimerase (EC 5.1.1.7). Genes: dapF (CRV06_03805, A0A4Q0Y498)
  (2S,6S)-2,6-diaminopimelate = meso-2,6-diaminopimelate [RHEA:15393]

Sub-pathway: L-lysine from DL-2,6-diaminopimelate
Step 1 of 1: diaminopimelate decarboxylase (EC 4.1.1.20). Genes: lysA (CRV06_04510, A0A4Q0Y2C1)
  meso-2,6-diaminopimelate + H(+) = L-lysine + CO2 [RHEA:15101]

Not placed at a step:
Other members. Genes: CRV06_06645 (A0A4Q0Y3V0)
